Aflatoxin biosynthesis in Neosartorya fischeri (strain ATCC 1020 / DSM 3700 / FGSC A1164 / NRRL 181)
Subsystem of Path2Models BMID000000141282, a genome-scale metabolic model of Neosartorya fischeri (strain ATCC 1020 / DSM 3700 / FGSC A1164 / NRRL 181). It holds 1 reaction and 1 gene.
The model assigns no subsystems; reactions are grouped by the KEGG pathway of their KEGG reaction, so a group may be only a fragment of its pathway. Arrows are two-way because the pipeline did not curate directions.

1. Acetyl-CoA:carbon-dioxide ligase (ADP-forming) (MNXR358_i), EC 6.4.1.2
   H(+) + malonyl-CoA(5-) + ADP + phosphate <=> acetyl-CoA(4-) + ATP + bicarbonate  (intracellular)
   Genes: NFIA_084280
   KEGG R00742